# Protein homeostasis > ubiquitin-proteasome system > ubiquitin-fold protein deconjugation > RUB deconjugation > COP9 signalosome complex > component CSN8

Organism: Phyllostachys edulis
Source: MapMan bin assignment (PLAZA 5.0)

Genes assigned to this bin (3):
- PH02Gene14554
- PH02Gene22540
- PH02Gene23909

Identifier: 19.2.3.3.1.8
Parent bin: Protein homeostasis > ubiquitin-proteasome system > ubiquitin-fold protein deconjugation > RUB deconjugation > COP9 signalosome complex
